One subsystem of EMBL GEMs Desulfomicrobium baculatum DSM 4028, a genome-scale metabolic model of Desulfomicrobium baculatum DSM 4028: 6 reactions and 6 genes.
The model file names no subsystems; reactions are grouped by the subsystem or pathway that their identifiers have in BiGG, VMH, KEGG or MetaCyc, so a group may be only a fragment of its pathway.

1. Adenylate kinase (Inorganic triphosphate), EC 2.7.4.3
   AMP + Inorganic triphosphate <-> ADP + Diphosphate  (cytosol)
   Genes: WP_015773003.1

2. CMP deaminase, EC 3.5.4.12
   CMP + H+ + H2O -> Ammonium + UMP  (cytosol)
   Genes: WP_012805278.1

3. CTP synthase  NH3, EC 6.3.4.2
   ATP + Ammonium + UTP -> ADP + CTP + 2 H+ + Phosphate  (cytosol)
   Genes: WP_012805368.1

4. 5-Methylcytosine aminohydrolase, EC 3.5.4.1
   H+ + H2O + 5-Methylcytosine <-> Ammonium + Thymine  (cytosol)
   Genes: WP_012805370.1

5. Nicotinamide adenine dinucleotide phosphate cyclase
   NADP+ -> NMN + 3',5'-cyclic adenosine monophosphate-2'-phosphate  (cytosol)
   Genes: WP_012805685.1 or WP_015774829.1

6. 3',5'-cyclic adenylate-2'-phosphate 2'-phosphatase
   H2O + 3',5'-cyclic adenosine monophosphate-2'-phosphate -> CAMP + H+ + Phosphate  (cytosol)

Subsystem: Nucleotide Metabolism